Organism: Lodderomyces metapsilosis. Proteins placed by automatic annotation (unreviewed entries).

Member: very-long-chain (3R)-3-hydroxyacyl-CoA dehydratase (EC 4.2.1.134). Genes: I9W82_002464 (A0A8H7ZEY0), I9W82_003381 (A0A8H7ZI91), I9W82_003380 (A0A8H7ZIZ1)
  a very-long-chain (3R)-3-hydroxyacyl-CoA = a very-long-chain (2E)-enoyl-CoA + H2O [RHEA:45812]
Member: very-long-chain 3-oxoacyl-CoA reductase (EC 1.1.1.330). Genes: I9W82_002302 (A0A8H7ZJY1)
  a very-long-chain (3R)-3-hydroxyacyl-CoA + NADP(+) = a very-long-chain 3-oxoacyl-CoA + NADPH + H(+) [RHEA:48680]

Pathway: fatty acid biosynthesis (lipid metabolism) in Lodderomyces metapsilosis.
